MapMan bin: Protein modification > glycosylation > O-linked glycosylation > serine/threonine O-linked glycosylation > O-fucosyltransferase (SPY)
Species: Asparagus officinalis
Database: MapMan bin assignment (PLAZA 5.0)
Identifier: 18.1.2.2.1
Parent bin: Protein modification > glycosylation > O-linked glycosylation > serine/threonine O-linked glycosylation

Genes assigned to this bin (2):
- evm.TU.AsparagusV1_10.1690.V1.1
- evm.TU.AsparagusV1_08.2907.V1.1
